Tetrahydrofolate biosynthesis in Lachancea lanzarotensis

Class: Cofactor biosynthesis. Proteins placed by automatic annotation (unreviewed entries).

Sub-pathway: 4-aminobenzoate from chorismate
Step 1 of 2: aminodeoxychorismate synthase (EC 2.6.1.85). Genes: LALA0_S02e06942g (A0A0C7MMP1)
  chorismate + L-glutamine = 4-amino-4-deoxychorismate + L-glutamate [RHEA:11672]

Sub-pathway: 7,8-dihydrofolate from 2-amino-4-hydroxy-6-hydroxymethyl-7,8-dihydropteridine diphosphate and 4-aminobenzoate
Step 1 of 2: dihydropteroate synthase (EC 2.5.1.15); 2-amino-4-hydroxy-6-hydroxymethyldihydropteridine diphosphokinase (EC 2.7.6.3). Genes: LALA0_S11e02564g (A0A0C7N2K5)
  (7,8-dihydropterin-6-yl)methyl diphosphate + 4-aminobenzoate = 7,8-dihydropteroate + diphosphate [RHEA:19949]
  6-hydroxymethyl-7,8-dihydropterin + ATP = (7,8-dihydropterin-6-yl)methyl diphosphate + AMP + H(+) [RHEA:11412]

Not placed at a step:
Other members. Genes: LALA0_S01e03378g (A0A0C7MXD0)
